FMN biosynthesis in Thioflavicoccus mobilis 8321

Class: Cofactor biosynthesis. Proteins placed by automatic annotation (unreviewed entries).

Sub-pathway: FMN from riboflavin (ATP route)
Step 1 of 1: riboflavin kinase (EC 2.7.1.26); FAD synthase (EC 2.7.7.2). Genes: Thimo_1140 (L0GVS8)
  riboflavin + ATP = FMN + ADP + H(+) [RHEA:14357]
  FMN + ATP + H(+) = FAD + diphosphate [RHEA:17237]
